Organism: Corythaixoides concolor. Proteins placed by automatic annotation (unreviewed entries).

Other members. Genes: Cyp17a1 (CORCON_R10622, A0A7L0F6X9)

Pathway: steroid biosynthesis (lipid metabolism) in Corythaixoides concolor.
